Glycerol fermentation in Mollisia scopiformis

Class: Polyol metabolism. Proteins placed by automatic annotation (unreviewed entries).

Sub-pathway: glycerone phosphate from glycerol (oxidative route)
Step 2 of 2: glycerone kinase (EC 2.7.1.29); triokinase (EC 2.7.1.28). Genes: LY89DRAFT_281960 (A0A132BBP3), LY89DRAFT_638105 (A0A194XPA2)
  dihydroxyacetone + ATP = dihydroxyacetone phosphate + ADP + H(+) [RHEA:15773]
  D-glyceraldehyde + ATP = D-glyceraldehyde 3-phosphate + ADP + H(+) [RHEA:13941]
